Starch and sucrose metabolism - Pimelobacter simplex
KEGG pathway psim00500
Organism: Pimelobacter simplex (Prokaryotes > Bacteria > Actinomycetota > Pimelobacter)
Genes are placed on KEGG's reference pathway by orthology. The organism may not use every step.
Class: Metabolism > Carbohydrate metabolism

Reactions
Amylose <=> Starch (R02110, EC 2.4.1.18). Catalysed by 1,4-alpha-glucan branching enzyme: KR76_17925.
Starch => Maltodextrin. Starch + n H2O <=> (n+1) Maltodextrin (R11261, EC 3.2.1.68). Catalysed by isoamylase: KR76_17865.
D-Glucose 1-phosphate => UDP-glucose. UTP + D-Glucose 1-phosphate <=> Diphosphate + UDP-glucose (R00289, EC 2.7.7.9). Catalysed by UTP--glucose-1-phosphate uridylyltransferase: KR76_05055.
Starch => D-Glucose 1-phosphate. Starch + Orthophosphate <=> Amylose + D-Glucose 1-phosphate (R02111, EC 2.4.1.1). Catalysed by glycogen phosphorylase: KR76_17885.
D-Glucose => D-Glucose 6-phosphate. ATP + D-Glucose <=> ADP + D-Glucose 6-phosphate (R00299, EC 2.7.1.2). Catalysed by glucokinase: KR76_11095, KR76_11100.
alpha,alpha-Trehalose => D-Glucose + beta-D-Glucose 1-phosphate. alpha,alpha-Trehalose + Orthophosphate <=> D-Glucose + beta-D-Glucose 1-phosphate (R02727, EC 2.4.1.64). Catalysed by alpha,alpha-trehalose phosphorylase: KR76_26605.
D-Glucose 6-phosphate <=> D-Fructose 6-phosphate (R00771, EC 5.3.1.9). Catalysed by glucose-6-phosphate isomerase: KR76_14035.
UDP-glucose + D-Glucose 6-phosphate => alpha,alpha'-Trehalose 6-phosphate. UDP-glucose + alpha-D-Glucose 6-phosphate <=> UDP + alpha,alpha'-Trehalose 6-phosphate (R02737, EC 2.4.1.15). Catalysed by trehalose 6-phosphate synthase: KR76_21560.
alpha,alpha'-Trehalose 6-phosphate => alpha,alpha-Trehalose. alpha,alpha'-Trehalose 6-phosphate + H2O <=> alpha,alpha-Trehalose + Orthophosphate (R02778, EC 3.1.3.12). Catalysed by trehalose 6-phosphate phosphatase: KR76_21525.
alpha-Maltose 1-phosphate => Amylose. alpha-Maltose 1-phosphate + Amylose(n) <=> Orthophosphate + Amylose(n+2) (R09994, EC 2.4.99.16). Catalysed by starch synthase (maltosyl-transferring): KR76_17900.
Cellobiose => D-Glucose. Cellobiose + H2O <=> 2 D-Glucose (R00306, EC 3.2.1.21). Catalysed by beta-glucosidase: KR76_26240.
Cellodextrin => Cellobiose + D-Glucose. Cellodextrin + (n-2) H2O <=> (n-2) D-Glucose + Cellobiose (R02887, EC 3.2.1.21). Catalysed by beta-glucosidase: KR76_26240.
Starch <=> Dextrin + Maltose (R02112, EC 3.2.1.1). Catalysed by maltose alpha-D-glucosyltransferase / alpha-amylase: KR76_17905.
Maltose => D-Glucose. Maltose + H2O <=> 2 D-Glucose (R00028, EC 3.2.1.20). Catalysed by alpha-glucosidase: KR76_04860.
Maltose <=> alpha,alpha-Trehalose (R01557, EC 5.4.99.16). Catalysed by maltose alpha-D-glucosyltransferase / alpha-amylase: KR76_17905.
Maltose => alpha-Maltose 1-phosphate. ATP + Maltose <=> ADP + alpha-Maltose 1-phosphate (R09945, EC 2.7.1.175). Catalysed by maltokinase: KR76_17910.
Maltodextrin => Maltose. Maltodextrin + H2O <=> Maltose (R11262, EC 3.2.1.1). Catalysed by maltose alpha-D-glucosyltransferase / alpha-amylase: KR76_17905.
Sucrose => D-Glucose + D-Fructose. Sucrose + H2O <=> D-Fructose + D-Glucose (R00801, EC 3.2.1.20). Catalysed by alpha-glucosidase: KR76_04860.
D-Fructose => D-Fructose 6-phosphate. ATP + D-Fructose <=> ADP + D-Fructose 6-phosphate (R00760, EC 2.7.1.4). Catalysed by fructokinase: KR76_06480.
beta-D-Glucoside => D-Glucose. beta-D-Glucoside + H2O <=> D-Glucose + ROH (R03527, EC 3.2.1.21). Catalysed by beta-glucosidase: KR76_26240.
